Organism: Angomonas deanei. Proteins placed by automatic annotation (unreviewed entries).

Sub-pathway: N-acetyl-alpha-D-glucosamine 1-phosphate from alpha-D-glucosamine 6-phosphate (route I)
Step 1 of 2: glucosamine-phosphate N-acetyltransferase (EC 2.3.1.4). Genes: ADEAN_000618700 (S9WRE0)
  D-glucosamine 6-phosphate + acetyl-CoA = N-acetyl-D-glucosamine 6-phosphate + CoA + H(+) [RHEA:10292]
Step 2 of 2: phosphoacetylglucosamine mutase (EC 5.4.2.3). Genes: ADEAN_000961600 (A0A7G2CSC2)
  N-acetyl-alpha-D-glucosamine 1-phosphate = N-acetyl-D-glucosamine 6-phosphate [RHEA:23804]

Not placed at a step:
Other members. Genes: ADEAN_000705500 (A0A7G2CKE3)

Pathway: UDP-N-acetyl-alpha-D-glucosamine biosynthesis (nucleotide-sugar biosynthesis) in Angomonas deanei.
